# Glycolysis / Gluconeogenesis - Aliarcobacter lanthieri
KEGG pathway alan00010
Organism: Aliarcobacter lanthieri (Prokaryotes > Bacteria > Campylobacterota > Aliarcobacter)
The steps and any description are KEGG's general ones. This genome's genes are matched to them by orthology.
Class: Metabolism > Carbohydrate metabolism

Gluconeogenesis, oxaloacetate => fructose-6P (module M00003, complete in this genome)
1. Oxaloacetate => Phosphoenolpyruvate. ATP + Oxaloacetate <=> ADP + Phosphoenolpyruvate + CO2 (R00341, EC 4.1.1.49). Catalysed by phosphoenolpyruvate carboxykinase (ATP): pckA (ALANTH_1325).
2. Phosphoenolpyruvate <=> 2-Phospho-D-glycerate. 2-Phospho-D-glycerate <=> Phosphoenolpyruvate + H2O (R00658, EC 4.2.1.11). Catalysed by enolase 1/2/3: eno (ALANTH_2168).
3. 2-Phospho-D-glycerate <=> 3-Phospho-D-glycerate (R01518, EC 5.4.2.12). Catalysed by 2,3-bisphosphoglycerate-independent phosphoglycerate mutase: pgm (ALANTH_1827).
4. 3-Phospho-D-glycerate <=> 3-Phospho-D-glyceroyl phosphate. ATP + 3-Phospho-D-glycerate <=> ADP + 3-Phospho-D-glyceroyl phosphate (R01512, EC 2.7.2.3). Catalysed by phosphoglycerate kinase: pgk (ALANTH_2067).
5. 3-Phospho-D-glyceroyl phosphate <=> D-Glyceraldehyde 3-phosphate. D-Glyceraldehyde 3-phosphate + Orthophosphate + NAD+ <=> 3-Phospho-D-glyceroyl phosphate + NADH + H+ (R01061, EC 1.2.1.12). Catalysed by glyceraldehyde 3-phosphate dehydrogenase (phosphorylating): ALANTH_0125, gapA (ALANTH_2066).
6. D-Glyceraldehyde 3-phosphate <=> Glycerone phosphate (R01015, EC 5.3.1.1). Catalysed by triosephosphate isomerase (TIM): tpiA (ALANTH_2068).
7. Glycerone phosphate + D-Glyceraldehyde 3-phosphate <=> D-Fructose 1,6-bisphosphate. D-Fructose 1,6-bisphosphate <=> Glycerone phosphate + D-Glyceraldehyde 3-phosphate (R01068, EC 4.1.2.13). Catalysed by fructose-bisphosphate aldolase, class II: fbaA (ALANTH_0428).
8. D-Fructose 1,6-bisphosphate => D-Fructose 6-phosphate. D-Fructose 1,6-bisphosphate + H2O <=> D-Fructose 6-phosphate + Orthophosphate (R00762, EC 3.1.3.11). Catalysed by fructose-1,6-bisphosphatase I: fbp (ALANTH_1318).

Pyruvate oxidation, pyruvate => acetyl-CoA (module M00307, complete in this genome)
1. Pyruvate + Thiamin diphosphate => 2-(alpha-Hydroxyethyl)thiamine diphosphate. Pyruvate + Thiamin diphosphate <=> 2-(alpha-Hydroxyethyl)thiamine diphosphate + CO2 (R00014, EC 1.2.4.1). Catalysed by pyruvate dehydrogenase E1 component: aceE (ALANTH_1531).
2. 2-(alpha-Hydroxyethyl)thiamine diphosphate + Enzyme N6-(lipoyl)lysine <=> [Dihydrolipoyllysine-residue acetyltransferase] S-acetyldihydrolipoyllysine + Thiamin diphosphate (R03270, EC 1.2.4.1). Catalysed by pyruvate dehydrogenase E1 component: aceE.
3. [Dihydrolipoyllysine-residue acetyltransferase] S-acetyldihydrolipoyllysine <=> Acetyl-CoA + Enzyme N6-(dihydrolipoyl)lysine. Acetyl-CoA + Enzyme N6-(dihydrolipoyl)lysine <=> CoA + [Dihydrolipoyllysine-residue acetyltransferase] S-acetyldihydrolipoyllysine (R02569, EC 2.3.1.12). Catalysed by pyruvate dehydrogenase E2 component (dihydrolipoyllysine-residue acetyltransferase): aceF (ALANTH_1532).
* Alternative to steps 1-3: Pyruvate => Acetyl-CoA. Pyruvate + CoA + NAD+ <=> Acetyl-CoA + CO2 + NADH + H+ (R00209, EC 1.2.1.104). Catalysed by pyruvate dehydrogenase E1 component: aceE; dihydrolipoyl dehydrogenase: lpdA (ALANTH_1533); pyruvate dehydrogenase E2 component (dihydrolipoyllysine-residue acetyltransferase): aceF. Alternatively: 2 Reduced ferredoxin + Acetyl-CoA + CO2 + 2 H+ <=> 2 Oxidized ferredoxin + Pyruvate + CoA (R01196, EC 1.2.7.11). Catalysed by 2-oxoglutarate/2-oxoacid ferredoxin oxidoreductase subunit alpha: oorA (ALANTH_0921); 2-oxoglutarate/2-oxoacid ferredoxin oxidoreductase subunit beta: oorB (ALANTH_0920).
4. Enzyme N6-(dihydrolipoyl)lysine <=> Enzyme N6-(lipoyl)lysine. Enzyme N6-(dihydrolipoyl)lysine + NAD+ <=> Enzyme N6-(lipoyl)lysine + NADH + H+ (R07618, EC 1.8.1.4). Catalysed by dihydrolipoyl dehydrogenase: lpdA.

Glycolysis (Embden-Meyerhof pathway), glucose => pyruvate (module M00001, partly present)
1. alpha-D-Glucose => alpha-D-Glucose 6-phosphate. Reaction R01786 or R02189 or R09085. No gene is listed for this step.
2. alpha-D-Glucose 6-phosphate <=> D-Fructose 6-phosphate (R13199, EC 5.3.1.9). Catalysed by glucose-6-phosphate isomerase: pgi (ALANTH_0799).
3. D-Fructose 6-phosphate => D-Fructose 1,6-bisphosphate. Reaction R00756 or R05805. No gene is listed for this step.
4. D-Fructose 1,6-bisphosphate <=> Glycerone phosphate + D-Glyceraldehyde 3-phosphate. Reaction R01068 (fbaA), as in step 7 of module M00003.
5. Glycerone phosphate <=> D-Glyceraldehyde 3-phosphate. Reaction R01015 (tpiA), as in step 6 of module M00003.
6. D-Glyceraldehyde 3-phosphate <=> 3-Phospho-D-glyceroyl phosphate. Reaction R01061 (ALANTH_0125, gapA), as in step 5 of module M00003.
7. 3-Phospho-D-glyceroyl phosphate <=> 3-Phospho-D-glycerate. Reaction R01512 (pgk), as in step 4 of module M00003.
8. 3-Phospho-D-glycerate <=> 2-Phospho-D-glycerate. Reaction R01518 (pgm), as in step 3 of module M00003.
9. 2-Phospho-D-glycerate <=> Phosphoenolpyruvate. Reaction R00658 (eno), as in step 2 of module M00003.
10. Phosphoenolpyruvate => Pyruvate. ATP + Pyruvate <=> ADP + Phosphoenolpyruvate (R00200, EC 2.7.1.40). Catalysed by pyruvate kinase: pykF (ALANTH_0308).

Further reactions
* alpha-D-Glucose 6-phosphate <=> beta-D-Glucose 6-phosphate (R02739, EC 5.3.1.9). Catalysed by glucose-6-phosphate isomerase: pgi.
* alpha-D-Glucose 6-phosphate <=> beta-D-Fructose 6-phosphate (R02740, EC 5.3.1.9). Catalysed by glucose-6-phosphate isomerase: pgi.
* Acetate => Acetyl-CoA. ATP + Acetate + CoA <=> AMP + Diphosphate + Acetyl-CoA (R00235, EC 6.2.1.1). Catalysed by acetyl-CoA synthetase: ALANTH_1850.
* Acetaldehyde <=> Acetate. Acetaldehyde + NADP+ + H2O <=> Acetate + NADPH + H+ (R00711, EC 1.2.1.-). Catalysed by aldehyde dehydrogenase: aldB (ALANTH_0429).
* D-Glucose 1-phosphate <=> alpha-D-Glucose 6-phosphate (R00959, EC 5.4.2.2). Catalysed by phosphomannomutase / phosphoglucomutase: ALANTH_0801.

Modules complete in this genome
* Glycolysis, core module involving three-carbon compounds (M00002)
* Gluconeogenesis, oxaloacetate => fructose-6P (M00003)
* Pyruvate oxidation, pyruvate => acetyl-CoA (M00307)
